Steroid biosynthesis in Junco hyemalis

Class: Lipid metabolism. Proteins placed by automatic annotation (unreviewed entries).

Other members. Genes: ENSJHYG00000002444.1 (A0A8C5NJ50)
